Folate metabolism in Senegalimassilia anaerobia JC110
Subsystem of AGORA2 Senegalimassilia anaerobia JC110, a genome-scale metabolic model of Senegalimassilia anaerobia JC110, version 2.01. It holds 18 reactions and 10 genes.

1. 4-amino-4-deoxychorismate synthase, EC 2.6.1.85
   chorismate + L-glutamine -> 4-amino-4-deoxychorismate + L-glutamate  (cytosol)
   Genes: SFHG_RS09355

2. dihydrofolate synthase, EC 6.3.2.12
   ATP + Dihydropteroate + L-glutamate -> ADP + 7,8-Dihydrofolate + H+ + phosphate  (cytosol)
   Genes: SFHG_RS07065 and SFHG_RS07065

3. Folylpolyglutamate Synthetase (10Fthf), EC 6.3.2.17
   10-Formyltetrahydrofolate + ATP + 4 L-glutamate -> 10-formyltetrahydrofolate-[Glu](5) + ADP + 3 H2O + H+ + phosphate  (cytosol)
   Genes: SFHG_RS07065 and SFHG_RS07065

4. TetrahydrofolateL-glutamate gamma-ligase (ADP-forming), EC 6.3.2.17
   ATP + L-glutamate + 5,6,7,8-Tetrahydrofolate -> ADP + H+ + phosphate + Tetrahydrofolyl-[Glu](2)  (cytosol)
   Genes: SFHG_RS07065 and SFHG_RS07065

5. Meso-diaminopimelate D-dehydrogenase, EC 1.4.1.16
   meso-2,6-Diaminoheptanedioate + H2O + NADP+ <-> H+ + L-2-Amino-6-oxopimelate + NADPH + Ammonium  (cytosol)
   Genes: SFHG_RS02555

6. dihydropteroate synthase, EC 2.5.1.15
   2-Amino-4-hydroxy-6-hydroxymethyl-7,8-dihydropteridine + 4-Aminobenzoate -> Dihydropteroate + H2O  (cytosol)
   Genes: folP

7. dihydropteroate synthase, EC 2.5.1.15
   2-Amino-4-hydroxy-6-hydroxymethyl-7,8-dihydropteridine diphosphate + 4-Aminobenzoate -> Dihydropteroate + Diphosphate  (cytosol)
   Genes: folP

8. tetrahydrofolate NADP oxidoreductase, reversed, EC 1.5.1.3
   Folate + H+ + 2 NADPH -> 2 NADP+ + 5,6,7,8-Tetrahydrofolate  (cytosol)

9. Formate-Tetrahydrofolate Ligase, EC 6.3.2.17
   ATP + Formate + 5,6,7,8-Tetrahydrofolate -> 10-Formyltetrahydrofolate + ADP + phosphate  (cytosol)
   Genes: SFHG_RS01300

10. Methenyltetrahydrofolate Cyclohydrolase, EC 3.5.4.9
   H2O + 5,10-Methenyltetrahydrofolate <-> 10-Formyltetrahydrofolate + H+  (cytosol)
   Genes: SFHG_RS01300 or (SFHG_RS01310 and SFHG_RS01310)

11. Formiminotetrahydrofolate Cyclodeaminase (Ec 4.3.1.4), EC 3.2.1.18
   5-Formiminotetrahydrofolate + 2 H+ <-> 5,10-Methenyltetrahydrofolate + Ammonium  (cytosol)
   Genes: SFHG_RS01305

12. Methylenetetrahydrofolate Dehydrogenase (NADP), EC 1.5.1.5
   5,10-Methylenetetrahydrofolate + NADP+ <-> 5,10-Methenyltetrahydrofolate + NADPH  (cytosol)
   Genes: SFHG_RS01310 and SFHG_RS01310

13. 5-Formethyltetrahydrofolate Cyclo-Ligase, EC 6.3.3.2
   5-formyltetrahydrofolate(2-) + ATP -> ADP + 5,10-Methenyltetrahydrofolate + phosphate  (cytosol)
   Genes: SFHG_RS10310

14. methylenetetrahydrofolate reductase NADPH2, EC 1.5.1.20
   5-Methyltetrahydrofolate + NADP+ <-> 2 H+ + 5,10-Methylenetetrahydrofolate + NADPH  (cytosol)
   Genes: SFHG_RS03340

15. GTP 7, 8-8, 9-Dihydrolase, EC 3.5.4.16
   GTP + H2O -> Formamidopyrimidine nucleoside triphosphate  (cytosol)
   Genes: folE

16. Formamidopyrimidine Nucleoside Triphosphate 7, 8-8, 9-Dihydrolase, EC 3.5.4.16
   Formamidopyrimidine nucleoside triphosphate + H2O -> 2,5-Diaminopyrimidine nucleoside triphosphate + Formate + H+  (cytosol)
   Genes: folE

17. GTP 7, 8-8, 9-Dihydrolase, EC 3.5.4.16
   2,5-Diaminopyrimidine nucleoside triphosphate -> 2,5-Diamino-6-(5-triphosphoryl-3,4-trihydroxy-2-oxopentyl)- amino-4-oxopyrimidine  (cytosol)
   Genes: folE

18. 2-Amino-4-Hydroxy-6- (Erythro-1, 2, 3-Trihydroxypropyl) Dihydropteridine Triphosphate 7, 8-8, 9-Dihydrolase, EC 3.5.4.16
   7,8-dihydroneopterin 3-triphosphate(4-) + H2O -> 2,5-Diamino-6-(5-triphosphoryl-3,4-trihydroxy-2-oxopentyl)- amino-4-oxopyrimidine  (cytosol)
   Genes: folE